CTP biosynthesis via de novo pathway in Parafrankia soli

Class: Pyrimidine metabolism. Proteins placed by automatic annotation (unreviewed entries).

Sub-pathway: UDP from UMP (UMPK route)
Step 1 of 1: UMP kinase (EC 2.7.4.22). Genes: pyrH (BBK14_12370, A0A1S1R2M6)
  UMP + ATP = UDP + ADP [RHEA:24400]

Sub-pathway: CTP from UDP
Step 2 of 2: CTP synthase (glutamine hydrolyzing) (EC 6.3.4.2). Genes: pyrG (BBK14_22695, A0A1S1PU07)
  UTP + L-glutamine + ATP + H2O = CTP + L-glutamate + ADP + phosphate + 2 H(+) [RHEA:26426]
  UTP + NH4(+) + ATP = CTP + ADP + phosphate + 2 H(+) [RHEA:16597]
  L-glutamine + H2O = L-glutamate + NH4(+) [RHEA:15889]
